Organism: Solanum lycopersicum
Source: MapMan bin assignment (PLAZA 5.0)

Exon Junction complex (11):
LOC101247414 LOC101248146 LOC101248886 LOC101256152 LOC101257116 LOC101261756 LOC101263053 LOC101268456 Solyc04g072670.4 Solyc04g072680.2 Solyc12g042990.3

NMD Nonsense-Mediated Decay (15):
LOC101244332, LOC101257199, LOC101258879, LOC101264474, LOC101264766, LOC101268042, LOC101268477, Solyc04g049770.4, Solyc05g055210.3, Solyc06g069020.4, Solyc07g006130.3, Solyc10g044450.3, Solyc11g006660.3, Solyc12g010520.3, Solyc12g019960.2

NGD No-Go Decay (8):
- Solyc01g057840.3
- LOC101256416 (uncharacterized LOC101256416)
- Solyc10g083770.3
- Solyc08g016090.4
- Solyc01g057850.4
- PELOTA (protein pelota homolog)
- Solyc03g119290.3
- Solyc12g036410.3

MapMan bin: Protein biosynthesis > mRNA quality control
Identifier: 17.3
Parent bin: Protein biosynthesis
Child terms with annotated genes: Protein biosynthesis > mRNA quality control > Exon Junction complex (EJC) (11); Protein biosynthesis > mRNA quality control > NMD Nonsense-Mediated Decay (15); Protein biosynthesis > mRNA quality control > NGD No-Go Decay (8)
